Phospholipid metabolism in Streptomyces toyocaensis

Class: Lipid metabolism. Proteins placed by automatic annotation (unreviewed entries).

Member: CDP-diacylglycerol--glycerol-3-phosphate 1-phosphatidyltransferase (EC 2.7.8.5). Genes: BU52_07040 (A0A081XVV2)
  a CDP-1,2-diacyl-sn-glycerol + sn-glycerol 3-phosphate = a 1,2-diacyl-sn-glycero-3-phospho-(1'-sn-glycero-3'-phosphate) + CMP + H(+) [RHEA:12593]
Other members. Genes: BU52_17875 (A0A081XR10)
